Lipoate biosynthesis in Pseudarthrobacter chlorophenolicus A6

Genome GCF_000022025.1 (Actinomycetota); 3 of 3 orthologous groups present.

- LipA, Lipoate synthase (COG0320; EC 2.8.1.8): ACHL_RS02645 (WP_043794392.1, 337 aa), ACHL_RS08055 (WP_015936806.1, 339 aa)
  [[Fe-S] cluster scaffold protein carrying a second [4Fe-4S](2+) cluster] + N(6)-octanoyl-L-lysyl-[protein] + 2 oxidized [2Fe-2S]-[ferredoxin] + 2 S-adenosyl-L-methionine + 4 H(+) = [[Fe-S] cluster scaffold protein] + N(6)-[(R)-dihydrolipoyl]-L-lysyl-[protein] + 4 Fe(3+) + 2 hydrogen sulfide + 2 5'-deoxyadenosine + 2 L-methionine + 2 reduced [2Fe-2S]-[ferredoxin]
- LipB, Lipoate-protein ligase B (COG0321; EC 2.3.1.181): ACHL_RS08060 (WP_015936807.1, 222 aa)
  octanoyl-[ACP] + L-lysyl-[protein] = N(6)-octanoyl-L-lysyl-[protein] + holo-[ACP] + H(+)
- LplA, Lipoate-protein ligase A (COG0095; EC 6.3.1.20): ACHL_RS09470 (WP_139187652.1, 362 aa), ACHL_RS10325 (WP_015937243.1, 247 aa)
  L-lysyl-[lipoyl-carrier protein] + (R)-lipoate + ATP = N(6)-[(R)-lipoyl]-L-lysyl-[lipoyl-carrier protein] + AMP + diphosphate + H(+)
